# Cytoskeleton organisation > microtubular network > Kinesin microtubule-based motor protein activities > motor protein (Kinesin-13)

Organism: Aegilops tauschii
Source: MapMan bin assignment (PLAZA 5.0)

Genes assigned to this bin (3):
- AET1Gv20249000
- AET3Gv20453100
- AET3Gv20554400

Identifier: 20.1.3.11
Parent bin: Cytoskeleton organisation > microtubular network > Kinesin microtubule-based motor protein activities
